Protein biosynthesis > organelle machinery > translation termination > peptide chain release factor (PrfA)
Zea mays, MapMan bin assignment (PLAZA 5.0)

Identifier: 17.7.5.1
Parent bin: Protein biosynthesis > organelle machinery > translation termination

Genes assigned to this bin (1):
- LOC100274396 (uncharacterized LOC100274396)
